chlorophyll cycle

Organism: Anacardium occidentale
Source: CashewCyc enzyme list, placed on PMN pathways by enzyme name (computationally predicted pathway/genome database)

Reaction steps:
1. chlorophyllide b + phytyl diphosphate + 2 H+ => chlorophyll b + diphosphate (EC 2.5.1.62; RXN-7674)
   no enzyme is linked to this step in the database
   follows step 7
2. chlorophyll b + NAD(P)H => 71-hydroxychlorophyll a + NAD(P)+ (EC 1.1.1.294; RXN-7678)
   enzyme: chlorophyll b reductase, encoded by Anaoc.0019s0452, Anaoc.0647s0013, Anaoc.0647s0014, Anaoc.0647s0015, Anaoc.0019s0439, Anaoc.0013s0605, Anaoc.0016s0784, Anaoc.0005s0476, Anaoc.0005s0478
3. 71-hydroxychlorophyll a + 2 reduced ferredoxin [iron-sulfur] cluster + 2 H+ => chlorophyll a + 2 oxidized ferredoxin [iron-sulfur] cluster + H2O (EC 1.17.7.2; RXN-7679)
   enzyme: 71-hydroxychlorophyll a reductase, encoded by Anaoc.0008s0706
4. chlorophyll a + diphosphate => chlorophyllide a + phytyl diphosphate + H+ (EC 2.5.1.62; RXN1F-66)
   enzyme: chlorophyll synthetase, encoded by Anaoc.0001s0018
5. chlorophyllide a + dioxygen + NADPH + H+ => 71-hydroxychlorophyllide a + H2O + NADP+ (EC 1.13.12.14; RXN-7676)
   enzyme: Chlorophyllide a oxygenase, encoded by Anaoc.0009s0948, Anaoc.0012s0354, Anaoc.0702s0013
6. 71-hydroxychlorophyllide a + dioxygen + NADPH + H+ => 71-dihydroxychlorophyllide a + H2O + NADP+ (EC 1.13.12.14; RXN-7677)
   enzyme: 71-hydroxychlorophyllide a monooxygenase, encoded by Anaoc.0009s0948, Anaoc.0012s0354, Anaoc.0702s0013
7. 71-dihydroxychlorophyllide a => chlorophyllide b + H2O (RXN-18400; spontaneous)

Genes (14): Anaoc.0019s0452, Anaoc.0647s0013, Anaoc.0647s0014, Anaoc.0647s0015, Anaoc.0019s0439, Anaoc.0013s0605, Anaoc.0016s0784, Anaoc.0005s0476, Anaoc.0005s0478, Anaoc.0008s0706, Anaoc.0001s0018, Anaoc.0009s0948, Anaoc.0012s0354, Anaoc.0702s0013

Identifier: PWY-5068
Synonyms: chlorophyll b biosynthesis
Pathway class: Chlorophyll a Biosynthesis
Linked pathways: chlorophyll a -> chlorophyll a degradation I; phytyl diphosphate -> phytyl diphosphate biosynthesis; chlorophyllide a -> 3,8-divinyl-chlorophyllide a biosynthesis I (aerobic, light-dependent)
Evidence in the reference record: computational
References: PMID 9770552

Summary (from the reference record of this pathway):
General Information: Chlorophyll a (Chla) and chlorophyll b (Chlb) are the light harvesting pigments that function to capture photons and transfer them to the reaction centers. Chla and Chlb share the same structure except for the side chain at C-7 which is a methyl group in Chla and a formyl group in Chlb. Whereas the biosynthesis of Chla has been widely reported (see chlorophyll a biosynthesis I and chlorophyll a biosynthesis II), that of Chlb has been more elusive. Although it has long been known that Chla appears before Chlb when chlorophyll synthesis begins, little was known of the formation of the formyl group of Chlb. The discovery of the chlorophyllide a oxidase (CAO) showed that this enzyme was sufficient for the transition of a- to b-type chlorophyll pigments [PMID 10758481, 10468639]. The subsequent reduction of Chlb, back to Chla (and its hydrolysis to chlorophyllide a) suggested the existence of a cyclic pathway for chlorophylls interconversion [PMID 8576141, 16228557].
